MapMan bin: Chromatin organisation > nucleosome remodeling > SWI/SNF chromatin remodeling complexes > core modules > component SWP73
Species: Solanum lycopersicum
Database: MapMan bin assignment (MapMan store resource 539)
Identifier: 12.4.1.1.3
Parent bin: Chromatin organisation > nucleosome remodeling > SWI/SNF chromatin remodeling complexes > core modules

Genes assigned to this bin (2):
- LOC101248354 (SWI/SNF complex component SNF12 homolog)
- LOC101264507 (SWI/SNF complex component SNF12 homolog)
